Ubiquinone biosynthesis in Vibrio cholerae O1 biovar El Tor str. N16961

Class: Cofactor biosynthesis. Proteins placed by automatic annotation (unreviewed entries).

Other members. Genes: VC_2475 (Q9KP98), VC_2474 (Q9KP99), VC_0963 (Q9KTD9), ubiT (VC_0654, Q9KU69), ubiU (VC_0652, Q9KU71), ubiV (VC_0651, Q9KU72), ubiK (VC_0163, Q9KVI3), ubiJ (VC_0084, Q9KVQ5)
